Alternate Carbon Metabolism in Saccharomonospora cyanea NA 134
Subsystem of EMBL GEMs Saccharomonospora cyanea NA 134, a genome-scale metabolic model of Saccharomonospora cyanea NA 134. It holds 106 reactions and 101 genes.
The model file names no subsystems; reactions are grouped by the subsystem or pathway that their identifiers have in BiGG, VMH, KEGG or MetaCyc, so a group may be only a fragment of its pathway.

1. S-Propane-1,2-diol facilitated transport
   (S)-Propane-1,2-diol [extracellular space] ⇌ (S)-Propane-1,2-diol [cytosol]
   Genes: WP_005453598.1

2. 2-dehydro-D-gluconate reductase (NADH)
   H+ + NADH + 2-Dehydro-D-gluconate → D-Gluconate + NAD+  (cytosol)
   Genes: WP_043536170.1

3. Gluconokinase, EC 2.7.1.12
   ATP + D-Gluconate → 6-Phospho-D-gluconate + ADP + H+  (cytosol)
   Genes: WP_005457594.1

4. 2-dehydro-D-gluconate reductase (NADPH), EC 1.1.1.215
   H+ + NADPH + 2-Dehydro-D-gluconate → D-Gluconate + NADP+  (cytosol)
   Genes: WP_043536170.1

5. 2hh24dd hydratase
   H2O + 2-Hydroxyhepta-2-4-dienedioate → 2,4-Dihydroxyhept-2-enedioate  (cytosol)
   Genes: WP_005452924.1

6. 2,4-dihydroxyhept-2-ene-1,7-dioic acid aldolase, EC 4.1.2.52
   2,4-Dihydroxyhept-2-enedioate → Pyruvate + Succinic semialdehyde  (cytosol)

7. 2-dehydro-3-deoxy-6-phosphogalactonate aldolase, EC 4.1.2.55
   2-Dehydro-3-deoxy-D-galactonate 6-phosphate ⇌ Glyceraldehyde 3-phosphate + Pyruvate  (cytosol)
   Genes: WP_005452451.1

8. Methylisocitrate lyase, EC 4.1.3.30
   Methylisocitrate ⇌ Pyruvate + Succinate  (cytosol)
   Genes: WP_005458495.1

9. N-acetylmuramate 6-phosphate hydrolase, EC 4.2.1.126
   N-acetylmuramate 6-phosphate + H2O → N-Acetyl-D-glucosamine 6-phosphate + D-Lactate  (cytosol)
   Genes: WP_005459883.1

10. N-acetylglucosamine-6-phosphate deacetylase, EC 3.5.1.25
   N-Acetyl-D-glucosamine 6-phosphate + H2O → Acetate + D-Glucosamine 6-phosphate  (cytosol)
   Genes: WP_005459484.1 or WP_043537528.1

11. Glucosamine-6-phosphate deaminase, EC 3.5.99.6
   D-Glucosamine 6-phosphate + H2O → D-Fructose 6-phosphate + Ammonium  (cytosol)
   Genes: WP_005455835.1

12. Mannose-6-phosphate isomerase, EC 5.3.1.8
   D-Mannose 6-phosphate ⇌ D-Fructose 6-phosphate  (cytosol)
   Genes: WP_005456371.1 or WP_005458493.1 or WP_005458970.1

13. N-acetylmannosamine 6-phosphate epimerase, EC 5.1.3.9
   N-Acetyl-D-mannosamine 6-phosphate ⇌ N-Acetyl-D-glucosamine 6-phosphate  (cytosol)

14. N-Acetylneuraminate lyase, EC 4.1.3.3
   N-Acetylneuraminate → N-Acetyl-D-mannosamine + Pyruvate  (cytosol)

15. N-acetyl-D-mannosamine kinase, EC 2.7.1.60
   N-Acetyl-D-mannosamine + ATP → N-Acetyl-D-mannosamine 6-phosphate + ADP + H+  (cytosol)
   Genes: WP_043537314.1

16. Adenosine hydrolase, EC 3.2.2.8
   Adenosine + H2O → Adenine + D-Ribose  (cytosol)
   Genes: WP_043537390.1

17. Ribokinase, EC 2.7.1.15
   ATP + D-Ribose → ADP + H+ + Alpha-D-Ribose 5-phosphate  (cytosol)
   Genes: WP_005456176.1 or WP_005457631.1 or WP_005460402.1 or WP_043536916.1

18. Alcohol dehydrogenase (methanol), EC 1.1.1.244
   Methanol + NAD+ ⇌ Formaldehyde + H+ + NADH  (cytosol)
   Genes: WP_005454157.1 or WP_005456158.1

19. Alcohol dehydrogenase (glycerol), EC 1.1.1.72
   D-Glyceraldehyde + H+ + NADH ⇌ Glycerol + NAD+  (cytosol)
   Genes: WP_005454157.1

20. Glycerol kinase, EC 2.7.1.30
   ATP + Glycerol → ADP + Glycerol 3-phosphate + H+  (cytosol)
   Genes: WP_005453596.1

21. Alcohol dehydrogenase (butanol), EC 1.1.1, 1.1.1.-
   NAD+ + Butanol ⇌ Butanal + H+ + NADH  (cytosol)
   Genes: WP_005454157.1

22. Aldehyde dehydrogenase (butanal, NAD)
   Butanal + H2O + NAD+ → Butyrate (n-C4:0) + 2 H+ + NADH  (cytosol)
   Genes: WP_005453549.1

23. Aldehyde dehydrogenase (phenylacetaldehyde, NAD), EC 1.2.1.5
   H2O + NAD+ + Phenylacetaldehyde ⇌ 2 H+ + NADH + Phenylacetic acid  (cytosol)
   Genes: WP_005460341.1 or WP_083844795.1

24. Phenylacetate-CoA ligase, EC 6.2.1.30
   ATP + CoA + Phenylacetic acid → AMP + Phenylacetyl-CoA + Diphosphate  (cytosol)
   Genes: WP_085979198.1

25. Ring 1,2-phenylacetyl-CoA epoxidase (NADPH)
   H+ + NADPH + O2 + Phenylacetyl-CoA → H2O + NADP+ + Ring 1,2-epoxyphenylacetyl-CoA  (cytosol)

26. Ring 1,2-epoxyphenylacetyl-CoA isomerase (oxepin-CoA forming)
   Ring 1,2-epoxyphenylacetyl-CoA ⇌ 2-oxepin-2(3H)-ylideneacetyl-CoA  (cytosol)
   Genes: WP_083844726.1

27. Oxepin-CoA hydrolase/ 3-oxo-5,6-dehydrosuberyl-CoA semialdehyde dehydrogenase (NADP+)
   2-oxepin-2(3H)-ylideneacetyl-CoA + 2 H2O + NADP+ → 3-oxo-5,6-dehydrosuberyl-CoA + 2 H+ + NADPH  (cytosol)
   Genes: WP_005458110.1

28. 3-oxo-5,6-dehydrosuberyl-CoA thiolase, EC 2.3.1.223
   3-oxo-5,6-dehydrosuberyl-CoA + CoA → 2,3-dehydroadipyl-CoA + Acetyl-CoA  (cytosol)
   Genes: WP_005455051.1 and WP_083844726.1

29. 2,3-dehydroadipyl-CoA hydratase, EC 4.2.1.17
   2,3-dehydroadipyl-CoA + H2O ⇌ (3S)-3-Hydroxyadipyl-CoA  (cytosol)

30. 3-hydroxyadipyl-CoA dehydrogenase (NAD+), EC 1.1.1.35
   (3S)-3-Hydroxyadipyl-CoA + NAD+ ⇌ H+ + NADH + 3-Oxoadipyl-CoA  (cytosol)

31. Acetyl-CoA:hexanoate-CoA transferase, EC 2.8.3.8
   Acetyl-CoA + Hexanoate (n-C6:0) → Acetate + Hexanoyl-CoA (n-C6:0CoA)  (cytosol)

32. Allantoate amidohydrolase, EC 3.5.3.9
   Allantoate + 2 H+ + 2 H2O → CO2 + 2 Ammonium + (-)-Ureidoglycolate  (cytosol)
   Genes: WP_005455393.1

33. Altronate hydrolase, EC 4.2.1.7
   D-Altronate → 2-Dehydro-3-deoxy-D-gluconate + H2O  (cytosol)
   Genes: WP_005456177.1

34. 2-dehydro-3-deoxygluconokinase, EC 2.7.1.45
   2-Dehydro-3-deoxy-D-gluconate + ATP → 2-Dehydro-3-deoxy-D-gluconate 6-phosphate + ADP + H+  (cytosol)
   Genes: WP_005452450.1

35. L-fucose isomerase, EC 5.3.1.3
   D Arabinose ⇌ D-Ribulose  (cytosol)

36. L-arabinose isomerase, EC 5.3.1.4
   L-Arabinose ⇌ L-Ribulose  (cytosol)

37. L-ribulokinase (L-ribulose), EC 2.7.1.16
   ATP + L-Ribulose → ADP + H+ + L-Ribulose 5-phosphate  (cytosol)
   Genes: WP_043537460.1

38. L-ribulose-phosphate 4-epimerase, EC 5.1.3.4
   L-Ribulose 5-phosphate ⇌ D-Xylulose 5-phosphate  (cytosol)
   Genes: WP_005457021.1

39. Arginine deiminase, EC 3.5.3.6
   L-Arginine + H2O → L-Citrulline + Ammonium  (cytosol)
   Genes: WP_005452621.1 or WP_005453131.1

40. 3,5-cyclic-nucleotide phosphodiesterase
   H2O + Cyclic diguanosine monophosphate → H+ + 5-Phosphoguanylyl(3->5)guanosine  (cytosol)
   Genes: WP_005453174.1 or WP_005457323.1 or WP_005459020.1 or WP_005460320.1 or WP_043537510.1

41. Cytidine hydrolase, EC 3.2.2.8
   Cytidine + H2O → Cytosine + D-Ribose  (cytosol)
   Genes: WP_043537390.1

42. Deoxyribokinase, EC 2.7.1.15
   ATP + Deoxyribose → 2-Deoxy-D-ribose 5-phosphate + ADP + H+  (cytosol)
   Genes: WP_043536916.1

43. Deoxyribose-phosphate aldolase, EC 4.1.2.4
   2-Deoxy-D-ribose 5-phosphate → Acetaldehyde + Glyceraldehyde 3-phosphate  (cytosol)
   Genes: WP_005453551.1

44. Aldehyde dehydrogenase (acetaldehyde, NAD), EC 1.2.1.5
   Acetaldehyde + H2O + NAD+ → Acetate + 2 H+ + NADH  (cytosol)
   Genes: WP_005453549.1 or WP_005460344.1 or WP_083844730.1

45. D(-)-tartrate dehydratase, EC 4.2.1.81
   D-tartrate → H2O + Oxaloacetate  (cytosol)
   Genes: WP_005457636.1

46. 2-methylcitrate synthase, EC 2.3.3.5
   H2O + Oxaloacetate + Propanoyl-CoA → 2-Methylcitrate + CoA + H+  (cytosol)

47. 2-methylcitrate dehydratase, EC 4.2.1.79
   2-Methylcitrate → Cis-2-Methylaconitate + H2O  (cytosol)

48. 2-methylisocitrate dehydratase, EC 4.2.1.99
   Cis-2-Methylaconitate + H2O ⇌ Methylisocitrate  (cytosol)
   Genes: WP_005457529.1

49. L-fucose isomerase, EC 5.3.1.3
   L-Fucose ⇌ L-fuculose  (cytosol)
   Genes: WP_005459417.1

50. L-fuculokinase, EC 2.7.1.51
   ATP + L-fuculose → ADP + L-Fuculose 1-phosphate + H+  (cytosol)

51. L-fuculose 1-phosphate aldolase, EC 4.1.2.17
   L-Fuculose 1-phosphate ⇌ Dihydroxyacetone phosphate + L-Lactaldehyde  (cytosol)
   Genes: WP_005459187.1

52. Rhamnulose-1-phosphate aldolase, EC 4.1.2.19
   L-Rhamnulose 1-phosphate ⇌ Dihydroxyacetone phosphate + L-Lactaldehyde  (cytosol)

53. Lactaldehyde dehydrogenase, EC 1.2.1.22
   H2O + L-Lactaldehyde + NAD+ → 2 H+ + L-Lactate + NADH  (cytosol)
   Genes: WP_005453549.1 or WP_005455886.1

54. Formyl-CoA Transferase, EC 2.8.3.16
   Formyl-CoA + Oxalate ⇌ Formate + Oxalyl-CoA  (cytosol)
   Genes: WP_005456602.1

55. Fructose-1-phosphate kinase, EC 2.7.1.56
   ATP + D-Fructose 1-phosphate → ADP + D-Fructose 1,6-bisphosphate + H+  (cytosol)
   Genes: WP_005455843.1

56. Galactarate dehydratase, EC 4.2.1.42
   D-Galactarate → 5-Dehydro-4-deoxy-D-glucarate + H2O  (cytosol)
   Genes: WP_005456177.1

57. 5-dehydro-4-deoxyglucarate aldolase, EC 4.1.2.20
   5-Dehydro-4-deoxy-D-glucarate → 2-Hydroxy-3-oxopropanoate + Pyruvate  (cytosol)

58. Hydroxypyruvate isomerase, EC 5.3.1.22
   Hydroxypyruvate ⇌ 2-Hydroxy-3-oxopropanoate  (cytosol)
   Genes: WP_005456685.1

59. Tartronate semialdehyde reductase, EC 1.1.1.60
   2-Hydroxy-3-oxopropanoate + H+ + NADH ⇌ (R)-Glycerate + NAD+  (cytosol)
   Genes: WP_005456687.1

60. Galactonate dehydratase, EC 4.2.1.6
   D-Galactonate → 2-Dehydro-3-deoxy-D-galactonate + H2O  (cytosol)
   Genes: WP_005452451.1 or WP_005455259.1

61. 2-dehydro-3-deoxygalactonokinase, EC 2.7.1.58
   2-Dehydro-3-deoxy-D-galactonate + ATP → 2-Dehydro-3-deoxy-D-galactonate 6-phosphate + ADP + H+  (cytosol)

62. A-galactosidase (melibiose), EC 3.2.1.22
   H2O + Melibiose → D-Galactose + D-Glucose  (cytosol)
   Genes: WP_005457543.1

63. Galactokinase, EC 2.7.1.6
   ATP + D-Galactose ⇌ ADP + Alpha-D-Galactose 1-phosphate + H+  (cytosol)
   Genes: WP_005455441.1

64. Xylose isomerase, EC 5.3.1.5
   D-Glucose ⇌ D-Fructose  (cytosol)
   Genes: WP_005457236.1

65. Hexokinase (D-fructose:ATP), EC 2.7.1.4
   ATP + D-Fructose → ADP + D-Fructose 6-phosphate + H+  (cytosol)
   Genes: WP_005459474.1

66. Glucarate dehydratase, EC 4.2.1.40
   D-Glucarate → 5-Dehydro-4-deoxy-D-glucarate + H2O  (cytosol)
   Genes: WP_005454398.1

67. Glucuronate isomerase (D-glucuronate), EC 5.3.1.12
   D-Glucuronate ⇌ D-Fructuronate  (cytosol)
   Genes: WP_005456164.1

68. Mannonate oxidoreductase, EC 1.1.1.57
   D-Mannonate + NAD+ ⇌ D-Fructuronate + H+ + NADH  (cytosol)
   Genes: WP_043536378.1

69. Glucuronate isomerase (D-galacturonate), EC 5.3.1.12
   D-Galacturonate ⇌ D-Tagaturonate  (cytosol)
   Genes: WP_005456164.1

70. Tagaturonate reductase, EC 1.1.1.58
   D-Altronate + NAD+ ⇌ H+ + NADH + D-Tagaturonate  (cytosol)

71. Hydroxypyruvate reductase (NADH), EC 1.1.1.81
   H+ + Hydroxypyruvate + NADH → (R)-Glycerate + NAD+  (cytosol)
   Genes: WP_005455045.1 or WP_005455630.1 or WP_043536170.1

72. Hydroxypyruvate reductase (NADPH), EC 1.1.1.81
   H+ + Hydroxypyruvate + NADPH → (R)-Glycerate + NADP+  (cytosol)
   Genes: WP_043536170.1

73. L-idonate 5-dehydrogenase, EC 1.1.1.366
   5-Dehydro-D-gluconate + H+ + NADH ⇌ L-Idonate + NAD+  (cytosol)
   Genes: WP_005452455.1

74. L-indonate 5-dehydrogenase (NADP), EC 1.1.1.264
   5-Dehydro-D-gluconate + H+ + NADPH → L-Idonate + NADP+  (cytosol)
   Genes: WP_005452455.1

75. Ketoinositol reductase
   Myo-Inositol + NADP+ ⇌ H+ + NADPH + 2-Inosose  (cytosol)
   Genes: WP_005458034.1

76. B-galactosidase, EC 3.2.1.23
   H2O + Lactose → D-Galactose + D-Glucose  (cytosol)
   Genes: WP_005457559.1 or WP_005458420.1

77. B-galactosidase, EC 3.2.1.23
   H2O + Lactose → D-Galactose + D-Glucose  (periplasm)
   Genes: WP_005456229.1 or WP_005457559.1

78. Malate decarboxylating oxidoreductase (decarboxylating), EC 1.1.1.83
   D-Malate + NAD+ → CO2 + NADH + Pyruvate  (cytosol)
   Genes: WP_005458844.1

79. Maltodextrin glucosidase (maltoheptaose), EC 3.2.1.20
   H2O + Maltoheptaose → D-Glucose + Maltohexaose  (cytosol)
   Genes: WP_005457543.1

80. Maltodextrin glucosidase (maltohexaose), EC 3.2.1.20
   H2O + Maltohexaose → D-Glucose + Maltopentaose  (cytosol)
   Genes: WP_005457543.1

81. Maltodextrin glucosidase (maltopentaose), EC 3.2.1.74
   H2O + Maltopentaose → D-Glucose + Maltotetraose  (cytosol)
   Genes: WP_005457543.1

82. Maltodextrin glucosidase (maltotetraose)
   H2O + Maltotetraose → D-Glucose + Maltotriose  (cytosol)
   Genes: WP_005457543.1

83. Maltodextrin glucosidase (maltotriose), EC 3.2.1.20
   H2O + Maltotriose → D-Glucose + Maltose  (cytosol)
   Genes: WP_005457543.1

84. Maltose trehalose isomerase, EC 5.4.99.16
   Trehalose ⇌ Maltose  (cytosol)

85. Methylmalonyl-CoA mutase, EC 5.4.99.2
   Succinyl-CoA → (R)-Methylmalonyl-CoA  (cytosol)
   Genes: WP_005454917.1 or (WP_005453576.1 and WP_005453577.1)

86. Methylmalonyl-CoA epimerase, EC 5.1.99.1
   (R)-Methylmalonyl-CoA ⇌ (S)-Methylmalonyl-CoA  (cytosol)
   Genes: WP_005456226.1 or WP_083844816.1

87. Methylmalonyl-CoA decarboxylase, EC 4.1.1.9
   H+ + (S)-Methylmalonyl-CoA → CO2 + Propanoyl-CoA  (cytosol)

88. Phosphate acetyltransferase, EC 2.3.1.8
   Phosphate + Propanoyl-CoA → CoA + Propanoyl phosphate  (cytosol)

89. Propionate kinase, EC 2.7.2.15
   ADP + Propanoyl phosphate ⇌ ATP + Propionate (n-C3:0)  (cytosol)
   Genes: WP_005457302.1

90. D-mannonate hydrolyase, EC 4.2.1.8
   D-Mannonate → 2-Dehydro-3-deoxy-D-gluconate + H2O  (cytosol)

91. Phosphoglycolate phosphatase, EC 3.1.3.18
   2-Phosphoglycolate + H2O → Glycolate + Phosphate  (cytosol)
   Genes: WP_005454245.1 or WP_005459201.1 or WP_005459732.1 or WP_005460354.1

92. Glycolate oxidase
   Glycolate + Ubiquinone-8 → Glyoxylate + Ubiquinol-8  (cytosol)
   Genes: WP_005460391.1 or (WP_005452945.1 and WP_005452948.1 and WP_043536977.1)

93. Glycolate oxidase
   Glycolate + Menaquinone 8 → Glyoxylate + Menaquinol 8  (cytosol)
   Genes: WP_005460391.1 or (WP_005452945.1 and WP_005452948.1 and WP_043536977.1)

94. Glycolate oxidase
   2-Demethylmenaquinone 8 + Glycolate → 2-Demethylmenaquinol 8 + Glyoxylate  (cytosol)
   Genes: WP_005460391.1 or (WP_005452945.1 and WP_005452948.1 and WP_043536977.1)

95. Phosphoglucomutase, EC 5.4.2.5
   D-Glucose 1-phosphate ⇌ D-Glucose 6-phosphate  (cytosol)
   Genes: WP_005456293.1 or WP_005459182.1

96. Alpha,alpha-trehalose-phosphate synthase (UDP-forming), EC 2.4.1.15
   D-Glucose 6-phosphate + UDPglucose → H+ + Alpha,alpha'-Trehalose 6-phosphate + UDP  (cytosol)
   Genes: WP_043536814.1

97. Trehalose-phosphatase, EC 3.1.3.12
   H2O + Alpha,alpha'-Trehalose 6-phosphate → Phosphate + Trehalose  (cytosol)
   Genes: WP_005459721.1

98. Phosphomannomutase, EC 5.4.2.8
   D-Mannose 1-phosphate ⇌ D-Mannose 6-phosphate  (cytosol)
   Genes: WP_005453329.1 or WP_005453563.1 or WP_005458974.1

99. Mannose 6-phosphate phosphatase
   H2O + D-Mannose 6-phosphate → D-Mannose + Phosphate  (cytosol)
   Genes: WP_005457871.1

100. L-rhamnose isomerase, EC 5.3.1.14
   L-Rhamnose ⇌ L-Rhamnulose  (cytosol)
   Genes: WP_005460115.1

101. Rhamnulokinase, EC 2.7.1.5
   ATP + L-Rhamnulose → ADP + H+ + L-Rhamnulose 1-phosphate  (cytosol)
   Genes: WP_005460103.1

102. UDPglucose 4-epimerase, EC 5.1.3.2
   UDPglucose ⇌ UDPgalactose  (cytosol)
   Genes: WP_005452749.1 or WP_005453037.1 or WP_005458261.1 or WP_005458781.1 or WP_005459503.1 or WP_043536406.1

103. Uridine hydrolase, EC 3.2.2.3
   H2O + Uridine → D-Ribose + Uracil  (cytosol)
   Genes: WP_043537390.1

104. 3-methyl-2-oxopentanoate dehydrogenase (ferredoxin)
   (S)-3-Methyl-2-oxopentanoate + CoA + Ferredoxin (oxidized form 4:2) ⇌ CO2 + H+ + 2-Methylbutanoyl-CoA + Ferredoxin (reduced form 4:2)  (cytosol)

105. Xylose isomerase, EC 5.3.1.5
   D-Xylose ⇌ D-Xylulose  (cytosol)
   Genes: WP_005457236.1

106. Xylulokinase, EC 2.7.1.17
   ATP + D-Xylulose → ADP + H+ + D-Xylulose 5-phosphate  (cytosol)
   Genes: WP_005453341.1 or WP_005459186.1 or WP_043537460.1